Lipid IV(A) biosynthesis in Gluconacetobacter takamatsuzukensis

Class: Glycolipid biosynthesis. Proteins placed by automatic annotation (unreviewed entries).

Sub-pathway: lipid IV(A) from (3R)-3-hydroxytetradecanoyl-[acyl-carrier-protein] and UDP-N-acetyl-alpha-D-glucosamine
Step 2 of 6: UDP-3-O-acyl-N-acetylglucosamine deacetylase (EC 3.5.1.108). Genes: lpxC (HLH27_08240, A0A7W4KDM3)
  a UDP-3-O-[(3R)-3-hydroxyacyl]-N-acetyl-alpha-D-glucosamine + H2O = a UDP-3-O-[(3R)-3-hydroxyacyl]-alpha-D-glucosamine + acetate [RHEA:67816]
Step 6 of 6: tetraacyldisaccharide 4'-kinase (EC 2.7.1.130). Genes: lpxK (HLH27_13085, A0A7W4KFD1)
  a lipid A disaccharide + ATP = a lipid IVA + ADP + H(+) [RHEA:67840]
